hydroxylated mugineic acid phytosiderophore biosynthesis

Organism: Zea mays NC350
Source: MaizeGDB_E2P2_NC350 E2P2 pathway table (computationally predicted pathway/genome database)

Identifier: PWY-5925
Synonyms: MA biosynthesis
Pathway class: Siderophore and Metallophore Biosynthesis
Linked pathways: 2'-deoxymugineate -> 2'-deoxymugineic acid phytosiderophore biosynthesis
Expected taxonomic range: Poales
Expected taxonomic range: Poales
References: PMID 11117263, 8061321, 11346963, 9952442

Summary (from the reference record of this pathway):
Graminaceous plants use the chelating method for iron absorption also referred to as Fe(III)-phytosiderophore transport or strategy II Fe-uptake. Fe-chelating compounds are secreted into the rhizopshere, these compounds have six coordination sites (3 -COOH, 2 -NH and 1 -OH) that bind to Fe. These compounds are called mugineate family siderophores and seven compounds have been identified. Extensive biochemical and physiological studies have resulted in the entire pathway being worked out along with the corresponding genes being cloned [PMID 8061321]. Variations in the amounts of phytosiderophore secreted leading to increased tolerance in some species allows the possibility of engineering the critical enzymes into non-resistant species[PMID 11346963]. Hordeum vulgare secretes very high amounts of mugineate's including the hydroxylated ones 3-epihydroxy-2'-deoxymugineate and 3-epihydroxymugineate and is also the most resistant to Fe-deficieny [PMID 9952442].

Steps:
1. 2'-deoxymugineate + 2-oxoglutarate + dioxygen => H+ + mugineate + succinate + CO2 (EC 1.14.11.24; 1.14.11.24-RXN)
   enzyme: 2'-deoxymugineic-acid 2'-dioxygenase, encoded by Zm00036ab120280, Zm00036ab141850, Zm00036ab196810, Zm00036ab273060, Zm00036ab320070
2. mugineate + 2-oxoglutarate + dioxygen => 3-epihydroxymugineate + succinate + CO2 (EC 1.14.11.25; RXN-7982)
   no enzyme is linked to this step in the database
3. 2'-deoxymugineate + 2-oxoglutarate + dioxygen => 3-epihydroxy-2'-deoxymugineate + succinate + CO2 + H+ (EC 1.14.11.25; RXN-7983)
   no enzyme is linked to this step in the database

Genes (5): Zm00036ab120280, Zm00036ab141850, Zm00036ab196810, Zm00036ab273060, Zm00036ab320070
